Ccl21a
Organism: Mus musculus (translated from human by orthology)
Identifier: P84444
Protein name: C-C motif chemokine 21a

Regulation collected from pathway and interaction resources:
- Signalling regulators without a cited paper, each activates Ccl21a: Gast [Wang]
- Relb (Transcription factor RelB) induces transcription of Ccl21a [CytReg, KEGG, TRRUST, DoRothEA confidence A; PMID 15470505, 20953353]
- Nfkb2 (Nuclear factor NF-kappa-B p100 subunit) induces transcription of Ccl21a [KEGG, TRRUST, DoRothEA confidence A; PMID 20953353]
- Binding partners, no direction known: Ctsd [HPRD, InnateDB; PMID 12651610]; Igfbp7 [HPRD, SPIKE; PMID 12847218, 16713569]; Ubqln4 [HPRD, SPIKE; PMID 16713569]